A KEGG organism pathway
Organism: Chromobacterium phragmitis IIBBL 274-1 (Prokaryotes > Bacteria > Betaproteobacteria > Chromobacterium)
Derived from the reference map by orthology, which does not show that the pathway is active here.

## Interactions and regulation (reference wiring, genes placed by orthology)
  Magnesium sulfate is linked to DK843_02250 [evgS]/DK843_21975 [evgS]/DK843_22405 [evgS] (relation type not given).
  Nicotinate is linked to DK843_02250 [evgS]/DK843_21975 [evgS]/DK843_22405 [evgS] (relation type not given).
  DK843_19575 [fimA]/DK843_19595 [fimA] is linked to Heparin (relation type not given).

## Genes
  DK843_19575: fimbrial protein [K07345]
  DK843_19595: fimbrial protein [K07345]
  DK843_02250: sensor protein evgS [K07679; EC 2.7.13.3]
  DK843_21975: hypothetical protein [K07679; EC 2.7.13.3]
  DK843_22405: hypothetical protein [K07679; EC 2.7.13.3]
  DK843_12295: hemolysin secretion protein D [K11003]
  DK843_12300: type I secretion system permease/ATPase [K11004]
  DK843_10145: type I secretion system [K12340]

This pathway is Pertussis - Chromobacterium phragmitis IIBBL 274-1.
KEGG pathway chrb05133
Class: Human Diseases > Infectious disease: bacterial

Pertussis, also known as whooping cough, is an acute respiratory infectious disease caused by a bacteria called Bordetella Pertussis. The characteristic symptoms are paroxysmal cough, inspiratory wheezing and post-tussive vomiting. Following the inhalation of respiratory secretions from an infected individual, bacteria enter the upper respiratory tract and adhere to epithelial cells. Several adhesion factors have been implicated: the filamentous hemagglutinin (FHA), fimbriae, and pertactin (Prn). Pertussis toxin (Ptx) and adenylate cyclase toxin (ACT) have been identified so far as major protein toxins of B. pertussis. PTX is a hexameric AB5-type exotoxin. Catalytic A subunit catalyzes the ADP-ribosylation of the Gi subunits of the heterotrimeric G protein, then inhibits multiple downstream pathways. ACT is able to penetrate the cytoplasmic membrane of host cells and becomes activated through the cleavage and the binding of calmodulin (CaM). Activated ACT converts ATP to cyclic AMP and subverts cellular signaling pathways.
